Organism: Dokdonella immobilis. Proteins placed by automatic annotation (unreviewed entries).

Sub-pathway: phosphatidylglycerol from CDP-diacylglycerol
Step 2 of 2: phosphatidylglycerophosphatase (EC 3.1.3.27). Genes: SAMN05216289_1191 (A0A1I4YPT3)
  a 1,2-diacyl-sn-glycero-3-phospho-(1'-sn-glycero-3'-phosphate) + H2O = a 1,2-diacyl-sn-glycero-3-phospho-(1'-sn-glycerol) + phosphate [RHEA:33751]

Pathway: phosphatidylglycerol biosynthesis (phospholipid metabolism) in Dokdonella immobilis.
